One subsystem of Gut microbiome atlas model msp_0397, a genome-scale metabolic model of unclassified Lachnospiraceae (metagenomic species pangenome msp_0397): 153 reactions.
The model file names no subsystems; reactions are grouped by the subsystem or pathway that their identifiers have in BiGG, VMH, KEGG or MetaCyc, so a group may be only a fragment of its pathway.

1. t_Cl
   Cl- [boundary] <=> Cl- [cytosol]

2. t_Sulfate
   Sulfate [boundary] <=> Sulfate [cytosol]

3. t_Cu2+
   Cu2+ [boundary] <=> Cu2+ [cytosol]

4. t_Mg
   Mg [boundary] <=> Mg [cytosol]

5. t_Ca2+
   Ca2+ [boundary] <=> Ca2+ [cytosol]

6. t_NH3
   NH3 [boundary] <=> NH3 [cytosol]

7. t_H2O
   H2O [boundary] <=> H2O [cytosol]

8. t_Biomass
   Biomass [boundary] <=> Biomass [cytosol]

9. t_Butyrate
   Butyrate [boundary] <=> Butyrate [cytosol]

10. t_D-Lactate
   D-Lactate [boundary] <=> D-Lactate [cytosol]

11. t_Formate
   Formate [boundary] <=> Formate [cytosol]

12. t_H2
   H2 [boundary] <=> H2 [cytosol]

13. t_Nitrite
   Nitrite [boundary] <=> Nitrite [cytosol]

14. t_Phosphate
   Phosphate [boundary] <=> Phosphate [cytosol]

15. t_Propionate
   Propionate [boundary] <=> Propionate [cytosol]

16. t_O2
   O2 [boundary] <=> O2 [cytosol]

17. t_D-Glucose
   D-Glucose [boundary] <=> D-Glucose [cytosol]

18. t_CO2
   CO2 [boundary] <=> CO2 [cytosol]

19. t_Acetate
   Acetate [boundary] <=> Acetate [cytosol]

20. t_Succinate
   Succinate [boundary] <=> Succinate [cytosol]

21. t_H2S
   H2S [boundary] <=> H2S [cytosol]

22. t_Fe2
   Fe2+ [boundary] <=> Fe2+ [cytosol]

23. t_fe3
   fe3 [boundary] <=> fe3 [cytosol]

24. t_Acetaldehyde
   Acetaldehyde [boundary] <=> Acetaldehyde [cytosol]

25. t_Adenosine
   Adenosine [boundary] <=> Adenosine [cytosol]

26. t_AMP
   AMP [boundary] <=> AMP [cytosol]

27. t_Amylotriose
   Amylotriose [boundary] <=> Amylotriose [cytosol]

28. t_BIOT
   BIOT [boundary] <=> BIOT [cytosol]

29. t_Choline
   Choline [boundary] <=> Choline [cytosol]

30. t_Cytidine
   Cytidine [boundary] <=> Cytidine [cytosol]

31. t_Cytosine
   Cytosine [boundary] <=> Cytosine [cytosol]

32. t_DAlanine
   D-Alanine [boundary] <=> D-Alanine [cytosol]

33. t_Deoxyadenosine
   Deoxyadenosine [boundary] <=> Deoxyadenosine [cytosol]

34. t_Deoxycytidine
   Deoxycytidine [boundary] <=> Deoxycytidine [cytosol]

35. t_Deoxyguanosine
   Deoxyguanosine [boundary] <=> Deoxyguanosine [cytosol]

36. t_Deoxyinosine
   Deoxyinosine [boundary] <=> Deoxyinosine [cytosol]

37. t_Deoxyuridine
   Deoxyuridine [boundary] <=> Deoxyuridine [cytosol]

38. t_DRibose
   D-Ribose [boundary] <=> D-Ribose [cytosol]

39. t_DSerine
   D-Serine [boundary] <=> D-Serine [cytosol]

40. t_GLUM
   GLUM [boundary] <=> GLUM [cytosol]

41. t_Glycerol
   Glycerol [boundary] <=> Glycerol [cytosol]

42. t_GSH
   GSH [boundary] <=> GSH [cytosol]

43. t_Guanine
   Guanine [boundary] <=> Guanine [cytosol]

44. t_H2S2O3
   H2S2O3 [boundary] <=> H2S2O3 [cytosol]

45. t_Heme
   Heme [boundary] <=> Heme [cytosol]

46. t_Homocysteine
   Homocysteine [boundary] <=> Homocysteine [cytosol]

47. t_HYXN
   HYXN [boundary] <=> HYXN [cytosol]

48. t_Inosine
   Inosine [boundary] <=> Inosine [cytosol]

49. t_LACT
   LACT [boundary] <=> LACT [cytosol]

50. t_LAlanine
   L-Alanine [boundary] <=> L-Alanine [cytosol]

51. t_LArabinose
   L-Arabinose [boundary] <=> L-Arabinose [cytosol]

52. t_LArginine
   L-Arginine [boundary] <=> L-Arginine [cytosol]

53. t_LAsparagine
   L-Asparagine [boundary] <=> L-Asparagine [cytosol]

54. t_LAspartate
   L-Aspartate [boundary] <=> L-Aspartate [cytosol]

55. t_LCysteine
   L-Cysteine [boundary] <=> L-Cysteine [cytosol]

56. t_LGlutamate
   L-Glutamate [boundary] <=> L-Glutamate [cytosol]

57. t_LGlutamine
   L-Glutamine [boundary] <=> L-Glutamine [cytosol]

58. t_LHistidine
   L-Histidine [boundary] <=> L-Histidine [cytosol]

59. t_LInositol
   L-Inositol [boundary] <=> L-Inositol [cytosol]

60. t_LIsoleucine
   L-Isoleucine [boundary] <=> L-Isoleucine [cytosol]

61. t_LLeucine
   L-Leucine [boundary] <=> L-Leucine [cytosol]

62. t_LLysine
   L-Lysine [boundary] <=> L-Lysine [cytosol]

63. t_LMethionine
   L-Methionine [boundary] <=> L-Methionine [cytosol]

64. t_LPhenylalanine
   L-Phenylalanine [boundary] <=> L-Phenylalanine [cytosol]

65. t_LThreonine
   L-Threonine [boundary] <=> L-Threonine [cytosol]

66. t_LTryptophan
   L-Tryptophan [boundary] <=> L-Tryptophan [cytosol]

67. t_LTyrosine
   L-Tyrosine [boundary] <=> L-Tyrosine [cytosol]

68. t_LValine
   L-Valine [boundary] <=> L-Valine [cytosol]

69. t_Maltose
   Maltose [boundary] <=> Maltose [cytosol]

70. t_Niacin
   Niacin [boundary] <=> Niacin [cytosol]

71. t_Ornithine
   Ornithine [boundary] <=> Ornithine [cytosol]

72. t_PPi
   PPi [boundary] <=> PPi [cytosol]

73. t_Pyridoxol
   Pyridoxol [boundary] <=> Pyridoxol [cytosol]

74. t_XAN
   XAN [boundary] <=> XAN [cytosol]

75. t_5Deoxyadenosine
   5'-Deoxyadenosine [boundary] <=> 5'-Deoxyadenosine [cytosol]

76. t_Acetoacetate
   Acetoacetate [boundary] <=> Acetoacetate [cytosol]

77. t_Calomide
   Calomide [boundary] <=> Calomide [cytosol]

78. t_Cbl
   Cbl [boundary] <=> Cbl [cytosol]

79. t_Citrate
   Citrate [boundary] <=> Citrate [cytosol]

80. t_CysGly
   Cys-Gly [boundary] <=> Cys-Gly [cytosol]

81. t_Glycine
   Glycine [boundary] <=> Glycine [cytosol]

82. t_Glycolaldehyde
   Glycolaldehyde [boundary] <=> Glycolaldehyde [cytosol]

83. t_LProline
   L-Proline [boundary] <=> L-Proline [cytosol]

84. t_Maltohexaose
   Maltohexaose [boundary] <=> Maltohexaose [cytosol]

85. t_Methanol
   Methanol [boundary] <=> Methanol [cytosol]

86. t_NAcetylDglucosamine
   N-Acetyl-D-glucosamine [boundary] <=> N-Acetyl-D-glucosamine [cytosol]

87. t_PM
   PM [boundary] <=> PM [cytosol]

88. t_Putrescine
   Putrescine [boundary] <=> Putrescine [cytosol]

89. t_Pyridoxal
   Pyridoxal [boundary] <=> Pyridoxal [cytosol]

90. t_Riboflavin
   Riboflavin [boundary] <=> Riboflavin [cytosol]

91. t_Sorbitol
   Sorbitol [boundary] <=> Sorbitol [cytosol]

92. t_Spermidine
   Spermidine [boundary] <=> Spermidine [cytosol]

93. t_Sucrose
   Sucrose [boundary] <=> Sucrose [cytosol]

94. t_Taurine
   Taurine [boundary] <=> Taurine [cytosol]

95. t_Thiamin
   Thiamin [boundary] <=> Thiamin [cytosol]

96. t_TRHL
   TRHL [boundary] <=> TRHL [cytosol]

97. t_Uracil
   Uracil [boundary] <=> Uracil [cytosol]

98. t_Uridine
   Uridine [boundary] <=> Uridine [cytosol]

99. t_Mn2+
   Mn2+ [boundary] <=> Mn2+ [cytosol]

100. t_Formaldehyde
   Formaldehyde [boundary] <=> Formaldehyde [cytosol]

101. t_Fumarate
   Fumarate [boundary] <=> Fumarate [cytosol]

102. t_Adenine
   Adenine [boundary] <=> Adenine [cytosol]

103. t_Nicotinamide
   Nicotinamide [boundary] <=> Nicotinamide [cytosol]

104. t_4-Hydroxybenzoate
   4-Hydroxybenzoate [boundary] <=> 4-Hydroxybenzoate [cytosol]

105. t_Co2+
   Co2+ [boundary] <=> Co2+ [cytosol]

106. t_D-Arabinose
   D-Arabinose [boundary] <=> D-Arabinose [cytosol]

107. t_D-Glutamate
   D-Glutamate [boundary] <=> D-Glutamate [cytosol]

108. t_Chorismate
   Chorismate [boundary] <=> Chorismate [cytosol]

109. t_Folate
   Folate [boundary] <=> Folate [cytosol]

110. t_Siroheme
   Siroheme [boundary] <=> Siroheme [cytosol]

111. t_Menaquinone 7
   Menaquinone 7 [boundary] <=> Menaquinone 7 [cytosol]

112. NADH dehydrogenase (menaquinone-7 & 4 protons), EC 1.6.5.3
   NADH [cytosol] + 5 H+ [cytosol] + Menaquinone 7 [cytosol] => NAD [cytosol] + mql7 [cytosol] + 4 H+ [extracellularC]

113. NADH dehydrogenase (Menaquinone 7 & 2 protons)
   NADH [cytosol] + 3 H+ [cytosol] + Menaquinone 7 [cytosol] => NAD [cytosol] + mql7 [cytosol] + 2 H+ [extracellularC]

114. t_2-Demethylmenaquinone 8
   2-Demethylmenaquinone 8 [boundary] <=> 2-Demethylmenaquinone 8 [cytosol]

115. NADH dehydrogenase (demethylmenaquinone-8 & 3 protons) (periplasm), EC 1.6.5.3
   NADH [cytosol] + 2-Demethylmenaquinone 8 [cytosol] + H+ [extracellularC] => NAD [cytosol] + 2-Demethylmenaquinol 8 [cytosol]

116. NADH dehydrogenase (demethylmenaquinone-8 & 2.8 protons), EC 1.6.5.3
   NADH [cytosol] + 3.8 H+ [cytosol] + 2-Demethylmenaquinone 8 [cytosol] => NAD [cytosol] + 2-Demethylmenaquinol 8 [cytosol] + 2.8 H+ [extracellularC]

117. t_Menaquinone 8
   Menaquinone 8 [boundary] <=> Menaquinone 8 [cytosol]

118. NADH dehydrogenase (menaquinone-8 & 3 protons) (periplasm), EC 1.6.5.3
   NADH [cytosol] + 4 H+ [cytosol] + Menaquinone 8 [cytosol] => NAD [cytosol] + Menaquinol 8 [cytosol] + 3 H+ [extracellularC]

119. NADH dehydrogenase (menaquinone-8 & 2 protons), EC 1.6.5.3
   NADH [cytosol] + 3 H+ [cytosol] + Menaquinone 8 [cytosol] => NAD [cytosol] + Menaquinol 8 [cytosol] + 2 H+ [extracellularC]

120. t_Ubiquinone-8
   Ubiquinone-8 [boundary] <=> Ubiquinone-8 [cytosol]

121. t_2-Oxobutyrate
   2-Oxobutyrate [boundary] <=> 2-Oxobutyrate [cytosol]

122. t_3MOP
   3MOP [boundary] <=> 3MOP [cytosol]

123. t_Glycerol-3-phosphate
   Glycerol-3-phosphate [boundary] <=> Glycerol-3-phosphate [cytosol]

124. t_H+
   H+ [boundary] <=> H+ [cytosol]

125. t_indol
   indol [boundary] <=> indol [cytosol]

126. t_Nicotinamide ribonucleotide
   Nicotinamide ribonucleotide [boundary] <=> Nicotinamide ribonucleotide [cytosol]

127. t_PAN
   PAN [boundary] <=> PAN [cytosol]

128. t_Pyridoxal phosphate
   Pyridoxal phosphate [boundary] <=> Pyridoxal phosphate [cytosol]

129. t_Zn2+
   Zn2+ [boundary] <=> Zn2+ [cytosol]

130. t_1,2-Diacyl-sn-glycerol dioctadecanoyl
   1,2-Diacyl-sn-glycerol dioctadecanoyl [boundary] <=> 1,2-Diacyl-sn-glycerol dioctadecanoyl [cytosol]

131. t_meso-2,6-Diaminopimelate
   meso-2,6-Diaminopimelate [boundary] <=> meso-2,6-Diaminopimelate [cytosol]

132. t_L-Serine
   L-Serine [boundary] <=> L-Serine [cytosol]

133. t_D-Fructose
   D-Fructose [boundary] <=> D-Fructose [cytosol]

134. t_D-Mannose
   D-Mannose [boundary] <=> D-Mannose [cytosol]

135. t_Cholesterol
   Cholesterol [boundary] <=> Cholesterol [cytosol]

136. t_L-Rhamnose
   L-Rhamnose [boundary] <=> L-Rhamnose [cytosol]

137. t_beta D-Galactose
   beta D-Galactose [boundary] <=> beta D-Galactose [cytosol]

138. t_L-Fucose
   L-Fucose [boundary] <=> L-Fucose [cytosol]

139. t_Arabinan
   Arabinan [boundary] <=> Arabinan [cytosol]

140. t_Starch
   Starch [boundary] <=> Starch [cytosol]

141. t_octanoate
   octanoate [boundary] <=> octanoate [cytosol]

142. t_Melibiose
   Melibiose [boundary] <=> Melibiose [cytosol]

143. t_Amylose
   Amylose [boundary] <=> Amylose [cytosol]

144. t_Raffinose_Melitose
   Melitose [boundary] <=> Melitose [cytosol]

145. t_Isovaleric_acid
   Isovaleric acid [boundary] <=> Isovaleric acid [cytosol]

146. t_H2O2
   H2O2 [boundary] <=> H2O2 [cytosol]

147. t_Nitric_oxide
   NO [boundary] <=> NO [cytosol]

148. NADH dehydrogenase (ubiquinone-8 & 3 protons) (periplasm), EC 1.6.5.3
   NADH [cytosol] + 4 H+ [cytosol] + Ubiquinone-8 [cytosol] => NAD [cytosol] + Ubiquinol-8 [cytosol] + 3 H+ [extracellularC]

149. NADH:ubiquinone oxidoreductase, EC 1.6.5.3, 1.6.99.3
   QH2 [cytosol] => Q [cytosol] + 2 H+ [extracellularC]

150. NADH dehydrogenase (ubiquinone-8 & 4 protons), EC 1.6.5.3
   NADH [cytosol] + 5 H+ [cytosol] + Ubiquinone-8 [cytosol] => NAD [cytosol] + Ubiquinol-8 [cytosol] + 4 H+ [extracellularC]

151. NADH dehydrogenase (methylmenaquinone-7 & 4 protons), EC 1.6.5.3
   NADH [cytosol] + 5 H+ [cytosol] + methylmenaquinone 7 [cytosol] => NAD [cytosol] + methymenaquinol 7 [cytosol] + 4 H+ [extracellularC]

152. NADH dehydrogenase (ubiquinone-8 & 3.5 protons), EC 1.6.5.3
   NADH [cytosol] + 4.5 H+ [cytosol] + Ubiquinone-8 [cytosol] => NAD [cytosol] + Ubiquinol-8 [cytosol] + 3.5 H+ [extracellularC]

153. t_Sulfite
   Sulfite [boundary] <=> Sulfite [cytosol]

Subsystem: Transport